# Nucleotide excision repair - Methanobrevibacter smithii
KEGG pathway msi03420
Organism: Methanobrevibacter smithii (Prokaryotes > Archaea > Methanobacteriota > Methanobrevibacter)
Projected from a reference pathway through KEGG orthologs, so not all of it need apply to this organism.
Class: Genetic Information Processing > Replication and repair

Nucleotide excision repair (NER) is a mechanism to recognize and repair bulky DNA damage caused by compounds, environmental carcinogens, and exposure to UV-light. In humans hereditary defects in the NER pathway are linked to at least three diseases: xeroderma pigmentosum (XP), Cockayne syndrome (CS), and trichothiodystrophy (TTD). The repair of damaged DNA involves at least 30 polypeptides within two different sub-pathways of NER known as transcription-coupled repair (TCR-NER) and global genome repair (GGR-NER). TCR refers to the expedited repair of lesions located in the actively transcribed strand of genes by RNA polymerase II (RNAP II). In GGR-NER the first step of damage recognition involves XPC-hHR23B complex together with XPE complex (in prokaryotes, uvrAB complex). The following steps of GGR-NER and TCR-NER are similar.

## Genes
- Msm_1581: excinuclease ABC, subunit A, UvrA [K03701]
- Msm_1579: excinuclease ABC, subunit B, UvrB [K03702]
- Msm_1695: excinuclease ABC, subunit C, UvrC [K03703]
- Msm_0058: DNA helicase II [K03657; EC 5.6.2.4]
- Msm_0113: DNA helicase [K03657; EC 5.6.2.4]
- Msm_1332: ssDNA-binding protein [K07466]
- Msm_1137: DNA polymerase sliding clamp subunit, PCNA family, Pcn [K04802]
- Msm_0645: ATP-dependent DNA ligase, Cdc9 [K10747; EC 6.5.1.1, 6.5.1.6, 6.5.1.7]
